Glycerol degradation via glycerol kinase pathway in Rhodococcus pyridinivorans

Class: Polyol metabolism. Proteins placed by automatic annotation (unreviewed entries).

Sub-pathway: sn-glycerol 3-phosphate from glycerol
Step 1 of 1: glycerol kinase (EC 2.7.1.30). Genes: glpK (INP59_16420, A0A7M2XIC0)
  glycerol + ATP = sn-glycerol 3-phosphate + ADP + H(+) [RHEA:21644]
